Arginine and proline metabolism - Serratia marcescens WW4
KEGG pathway smw00330
Organism: Serratia marcescens WW4 (Prokaryotes > Bacteria > Enterobacteria > Serratia)
The steps and any description are KEGG's general ones. This genome's genes are matched to them by orthology.
Class: Metabolism > Amino acid metabolism

GABA biosynthesis, prokaryotes, putrescine => GABA (module M00136, complete in this genome):
1) Putrescine => gamma-L-Glutamylputrescine. ATP + L-Glutamate + Putrescine <=> ADP + Orthophosphate + gamma-L-Glutamylputrescine (R07414, EC 6.3.1.11). Catalysed by gamma-glutamylputrescine synthase: SMWW4_v1c05240, SMWW4_v1c20870, SMWW4_v1c33120.
2) gamma-L-Glutamylputrescine => gamma-Glutamyl-gamma-aminobutyraldehyde. gamma-L-Glutamylputrescine + H2O + Oxygen <=> gamma-Glutamyl-gamma-aminobutyraldehyde + Ammonia + Hydrogen peroxide (R07415, EC 1.4.3.-). Catalysed by gamma-glutamylputrescine oxidase: SMWW4_v1c05600, SMWW4_v1c20830.
3) gamma-Glutamyl-gamma-aminobutyraldehyde => 4-(L-gamma-Glutamylamino)butanoate. gamma-Glutamyl-gamma-aminobutyraldehyde + NAD+ + H2O <=> 4-(L-gamma-Glutamylamino)butanoate + NADH + H+ (R07417, EC 1.2.1.99). Catalysed by 4-(gamma-glutamylamino)butanal dehydrogenase: puuC (SMWW4_v1c20840). Alternatively: gamma-Glutamyl-gamma-aminobutyraldehyde + NADP+ + H2O <=> 4-(L-gamma-Glutamylamino)butanoate + NADPH + H+ (R07418, EC 1.2.1.99). Catalysed by 4-(gamma-glutamylamino)butanal dehydrogenase: puuC.
4) 4-(L-gamma-Glutamylamino)butanoate => 4-Aminobutanoate. 4-(L-gamma-Glutamylamino)butanoate + H2O <=> 4-Aminobutanoate + L-Glutamate (R07419, EC 3.5.1.94). Catalysed by gamma-glutamyl-gamma-aminobutyrate hydrolase: puuD (SMWW4_v1c20860).

Arginine succinyltransferase pathway, arginine => glutamate (module M00879, complete in this genome):
1) L-Arginine => N2-Succinyl-L-arginine. Succinyl-CoA + L-Arginine <=> CoA + N2-Succinyl-L-arginine (R00832, EC 2.3.1.109). Catalysed by arginine N-succinyltransferase: astA (SMWW4_v1c28610).
2) N2-Succinyl-L-arginine => N2-Succinyl-L-ornithine. N2-Succinyl-L-arginine + 2 H2O <=> N2-Succinyl-L-ornithine + CO2 + 2 Ammonia (R04189, EC 3.5.3.23). Catalysed by succinylarginine dihydrolase: astB (SMWW4_v1c28590).
3) N2-Succinyl-L-ornithine => N-Succinyl-L-glutamate 5-semialdehyde. N2-Succinyl-L-ornithine + 2-Oxoglutarate <=> N-Succinyl-L-glutamate 5-semialdehyde + L-Glutamate (R04217, EC 2.6.1.81). Catalysed by succinylornithine aminotransferase: astC (SMWW4_v1c28620).
4) N-Succinyl-L-glutamate 5-semialdehyde => N-Succinyl-L-glutamate. N-Succinyl-L-glutamate 5-semialdehyde + NAD+ + H2O <=> N-Succinyl-L-glutamate + NADH + H+ (R05049, EC 1.2.1.71). Catalysed by succinylglutamic semialdehyde dehydrogenase: astD (SMWW4_v1c28600).
5) N-Succinyl-L-glutamate => L-Glutamate. N-Succinyl-L-glutamate + H2O <=> L-Glutamate + Succinate (R00411, EC 3.5.1.96). Catalysed by succinylglutamate desuccinylase: astE (SMWW4_v1c28580).

Polyamine biosynthesis, arginine => agmatine => putrescine => spermidine (module M00133, complete in this genome):
1) L-Arginine => Agmatine. L-Arginine <=> Agmatine + CO2 (R00566, EC 4.1.1.19). Catalysed by arginine decarboxylase: speA (SMWW4_v1c40830).
2) Agmatine => Putrescine. Agmatine + H2O <=> Putrescine + Urea (R01157, EC 3.5.3.11). Catalysed by agmatinase: speB (SMWW4_v1c40820).
3) New starting compound: S-Adenosyl-L-methionine => S-Adenosylmethioninamine. S-Adenosyl-L-methionine + H+ <=> S-Adenosylmethioninamine + CO2 (R00178, EC 4.1.1.50). Catalysed by S-adenosylmethionine decarboxylase: speD (SMWW4_v1c41110).
4) S-Adenosylmethioninamine + Putrescine => Spermidine. S-Adenosylmethioninamine + Putrescine <=> 5'-Methylthioadenosine + Spermidine (R01920, EC 2.5.1.16). Catalysed by spermidine synthase: speE (SMWW4_v1c41100).

Proline biosynthesis, glutamate => proline (module M00015, complete in this genome):
1) L-Glutamate => L-Glutamyl 5-phosphate. ATP + L-Glutamate <=> ADP + L-Glutamyl 5-phosphate (R00239, EC 2.7.2.11). Catalysed by glutamate 5-kinase: proB (SMWW4_v1c08920).
2) L-Glutamyl 5-phosphate => L-Glutamate 5-semialdehyde. L-Glutamate 5-semialdehyde + Orthophosphate + NADP+ <=> L-Glutamyl 5-phosphate + NADPH + H+ (R03313, EC 1.2.1.41). Catalysed by glutamate-5-semialdehyde dehydrogenase: proA (SMWW4_v1c08930).
3) L-Glutamate 5-semialdehyde <=> (S)-1-Pyrroline-5-carboxylate. L-Glutamate 5-semialdehyde <=> (S)-1-Pyrroline-5-carboxylate + H2O (R03314). Non-enzymatic.
4) (S)-1-Pyrroline-5-carboxylate <=> L-Proline. L-Proline + NADP+ <=> (S)-1-Pyrroline-5-carboxylate + NADPH + H+ (R01251, EC 1.5.1.2). Catalysed by pyrroline-5-carboxylate reductase: proC (SMWW4_v1c41340).

Proline degradation, proline => glutamate (module M00970, complete in this genome):
1) L-Proline => (S)-1-Pyrroline-5-carboxylate. L-Proline + Quinone <=> (S)-1-Pyrroline-5-carboxylate + Hydroquinone (R01253, EC 1.5.5.2). Catalysed by RHH-type transcriptional regulator, proline utilization regulon repressor / proline dehydrogenase / delta 1-pyrroline-5-carboxylate dehydrogenase: putA (SMWW4_v1c29300).
2) (S)-1-Pyrroline-5-carboxylate <=> L-Glutamate 5-semialdehyde. L-Glutamate 5-semialdehyde <=> (S)-1-Pyrroline-5-carboxylate + H2O (R03314). Non-enzymatic.
3) L-Glutamate 5-semialdehyde => L-Glutamate. L-Glutamate 5-semialdehyde + NADP+ + H2O <=> L-Glutamate + NADPH + H+ (R13148, EC 1.2.1.88). Catalysed by RHH-type transcriptional regulator, proline utilization regulon repressor / proline dehydrogenase / delta 1-pyrroline-5-carboxylate dehydrogenase: putA.

Further reactions:
  (S)-1-Pyrroline-5-carboxylate <=> L-Proline. L-Proline + NAD+ <=> (S)-1-Pyrroline-5-carboxylate + NADH + H+ (R01248, EC 1.5.1.2). Catalysed by pyrroline-5-carboxylate reductase: proC.
  L-Ornithine => Putrescine. L-Ornithine <=> Putrescine + CO2 (R00670, EC 4.1.1.17). Catalysed by ornithine decarboxylase: SMWW4_v1c04520, SMWW4_v1c41480.
  4-Guanidinobutanoate <=> 4-Aminobutanoate. 4-Guanidinobutanoate + H2O <=> 4-Aminobutanoate + Urea (R01990, EC 3.5.3.7). Catalysed by guanidinobutyrase: SMWW4_v1c16020.
  Agmatine => N-Carbamoylputrescine. Agmatine + H2O <=> N-Carbamoylputrescine + Ammonia (R01416, EC 3.5.3.12). Catalysed by agmatine deiminase: SMWW4_v1c24790.
  4-Aminobutyraldehyde => 4-Aminobutanoate. 4-Aminobutyraldehyde + NAD+ + H2O <=> 4-Aminobutanoate + NADH + H+ (R02549, EC 1.2.1.19). Catalysed by aminobutyraldehyde dehydrogenase: prr (SMWW4_v1c37430), SMWW4_v1c37480.
  Putrescine => N-Acetylputrescine. Acetyl-CoA + Putrescine <=> CoA + N-Acetylputrescine (R01154, EC 2.3.1.57). Catalysed by diamine N-acetyltransferase: speG (SMWW4_v1c36410).
  Spermidine => 4-Aminobutyraldehyde. Spermidine + Oxygen + H2O <=> 1,3-Diaminopropane + 4-Aminobutyraldehyde + Hydrogen peroxide (R01914, EC 1.5.99.6). Catalysed by spermidine dehydrogenase: SMWW4_v1c37420.
  Spermidine => 4-Aminobutyraldehyde. Spermidine + Acceptor + H2O <=> 1,3-Diaminopropane + 4-Aminobutyraldehyde + Reduced acceptor (R01915, EC 1.5.99.6). Catalysed by spermidine dehydrogenase: SMWW4_v1c37420.
  Creatinine => N-Methylhydantoin. Creatinine + H2O <=> N-Methylhydantoin + Ammonia (R02922, EC 3.5.4.21). Catalysed by cytosine/creatinine deaminase: codA (SMWW4_v1c45490).
  L-Glutamate 5-semialdehyde => L-Glutamate. L-Glutamate 5-semialdehyde + NAD+ + H2O <=> L-Glutamate + NADH + H+ (R00245, EC 1.2.1.88). Catalysed by RHH-type transcriptional regulator, proline utilization regulon repressor / proline dehydrogenase / delta 1-pyrroline-5-carboxylate dehydrogenase: putA.
  (S)-1-Pyrroline-5-carboxylate => L-Glutamate. (S)-1-Pyrroline-5-carboxylate + NAD+ + 2 H2O <=> L-Glutamate + NADH + H+ (R00707, EC 1.2.1.88). Catalysed by RHH-type transcriptional regulator, proline utilization regulon repressor / proline dehydrogenase / delta 1-pyrroline-5-carboxylate dehydrogenase: putA.
  L-1-Pyrroline-3-hydroxy-5-carboxylate => Hydroxyproline. Hydroxyproline + NAD+ <=> L-1-Pyrroline-3-hydroxy-5-carboxylate + NADH + H+ (R03291, EC 1.5.1.2). Catalysed by pyrroline-5-carboxylate reductase: proC.
  L-1-Pyrroline-3-hydroxy-5-carboxylate => Hydroxyproline. Hydroxyproline + NADP+ <=> L-1-Pyrroline-3-hydroxy-5-carboxylate + NADPH + H+ (R03293, EC 1.5.1.2). Catalysed by pyrroline-5-carboxylate reductase: proC.
  L-4-Hydroxyglutamate semialdehyde => L-erythro-4-Hydroxyglutamate. L-erythro-4-Hydroxyglutamate + NADH + H+ <=> L-4-Hydroxyglutamate semialdehyde + NAD+ + H2O (R05051, EC 1.2.1.88). Catalysed by RHH-type transcriptional regulator, proline utilization regulon repressor / proline dehydrogenase / delta 1-pyrroline-5-carboxylate dehydrogenase: putA.
  L-erythro-4-Hydroxyglutamate => (4R)-4-Hydroxy-2-oxoglutarate. L-erythro-4-Hydroxyglutamate + 2-Oxoglutarate <=> (4R)-4-Hydroxy-2-oxoglutarate + L-Glutamate (R05052, EC 2.6.1.1). Catalysed by aspartate aminotransferase: aspC (SMWW4_v1c17120).
  L-1-Pyrroline-3-hydroxy-5-carboxylate => L-erythro-4-Hydroxyglutamate. L-1-Pyrroline-3-hydroxy-5-carboxylate + NAD+ + 2 H2O <=> L-erythro-4-Hydroxyglutamate + NADH + H+ (R04444, EC 1.2.1.88). Catalysed by RHH-type transcriptional regulator, proline utilization regulon repressor / proline dehydrogenase / delta 1-pyrroline-5-carboxylate dehydrogenase: putA.
  L-1-Pyrroline-3-hydroxy-5-carboxylate => L-erythro-4-Hydroxyglutamate. L-1-Pyrroline-3-hydroxy-5-carboxylate + NADP+ + 2 H2O <=> L-erythro-4-Hydroxyglutamate + NADPH + H+ (R04445, EC 1.2.1.88). Catalysed by RHH-type transcriptional regulator, proline utilization regulon repressor / proline dehydrogenase / delta 1-pyrroline-5-carboxylate dehydrogenase: putA.
  Peptide => L-Proline. Peptide + H2O <=> L-Proline + Peptide (R00135, EC 3.4.11.5). Catalysed by proline iminopeptidase: SMWW4_v1c19040.

Compounds on the reference map, across all species:
Peptide; S-Adenosyl-L-methionine; Pyruvate; L-Glutamate; Glyoxylate; L-Arginine; L-Ornithine; Urea; Putrescine; L-Proline; Agmatine; Sarcosine; p-Coumaroyl-CoA; Creatine; Spermidine; 4-Aminobutanoate; Feruloyl-CoA; 5-Aminopentanoate; N-Carbamoylputrescine; L-Aspartate 4-semialdehyde; Nitric oxide; 4-Aminobutyraldehyde; Guanidinoacetate; Spermine; D-Proline; Creatinine; Homocarnosine; 1,3-Diaminopropane; 4-Guanidinobutanoate; N-Carbamoylsarcosine; 5-Amino-2-oxopentanoic acid; S-Adenosylmethioninamine; Hydroxyproline; L-Glutamate 5-semialdehyde; N-Acetyl-L-glutamate 5-semialdehyde; Nopaline; Phosphocreatine; N-Methylhydantoin; 4-Guanidinobutanal; N-Acetylputrescine; 4-Acetamidobutanoate; 4-Guanidinobutanamide; Phosphoguanidinoacetate; L-Glutamyl 5-phosphate; N2-Succinyl-L-arginine; Norspermidine; N2-Succinyl-L-ornithine; 1-Pyrroline-2-carboxylate; 5-Guanidino-2-oxopentanoate; (S)-1-Pyrroline-5-carboxylate; Octopine; L-1-Pyrroline-3-hydroxy-5-carboxylate; trans-3-Hydroxy-L-proline; N-Succinyl-L-glutamate; N-Succinyl-L-glutamate 5-semialdehyde; N(omega)-Hydroxyarginine; N4-Acetylaminobutanal; L-4-Hydroxyglutamate semialdehyde; L-Arginine phosphate; (4R)-4-Hydroxy-2-oxoglutarate; L-erythro-4-Hydroxyglutamate; Feruloylputrescine; gamma-L-Glutamylputrescine; gamma-Glutamyl-gamma-aminobutyraldehyde; 4-(L-gamma-Glutamylamino)butanoate; Carboxyspermidine; Carboxynorspermidine; p-Coumaroylputrescine; cis-3-Hydroxy-L-proline; N1-(3-Aminopropyl)agmatine; N1-[(S)-3-amino-3-carboxypropyl]agmatine

Modules complete in this genome:
  Polyamine biosynthesis, arginine => agmatine => putrescine => spermidine (M00133)
  GABA biosynthesis, prokaryotes, putrescine => GABA (M00136)
  Proline biosynthesis, glutamate => proline (M00015)
  Arginine succinyltransferase pathway, arginine => glutamate (M00879)
  Proline degradation, proline => glutamate (M00970)

Related pathways:
  Citrate cycle (TCA cycle); Arginine biosynthesis; Alanine, aspartate and glutamate metabolism; Glycine, serine and threonine metabolism; Cysteine and methionine metabolism; Lysine degradation; beta-Alanine metabolism; D-Amino acid metabolism; Glutathione metabolism; Glyoxylate and dicarboxylate metabolism; Butanoate metabolism; Pantothenate and CoA biosynthesis
